UMP biosynthesis via de novo pathway in Candidatus Micrarchaeum acidiphilum ARMAN-2

Class: Pyrimidine metabolism. Proteins placed by automatic annotation (unreviewed entries).

Sub-pathway: UMP from orotate
Step 1 of 2: orotate phosphoribosyltransferase (EC 2.4.2.10). Genes: pyrE (UNLARM2_0132, C7DGC8)
  orotidine 5'-phosphate + diphosphate = orotate + 5-phospho-alpha-D-ribose 1-diphosphate [RHEA:10380]
Step 2 of 2: orotidine-5'-phosphate decarboxylase (EC 4.1.1.23). Genes: pyrF (UNLARM2_0135, C7DGD1)
  orotidine 5'-phosphate + H(+) = UMP + CO2 [RHEA:11596]
